Gut microbiome atlas model msp_0933: Nitrogen metabolism
Organism: unclassified Blautia (metagenomic species pangenome msp_0933)
5 reactions.
The model file names no subsystems; reactions are grouped by the subsystem or pathway that their identifiers have in BiGG, VMH, KEGG or MetaCyc, so a group may be only a fragment of its pathway.

reaction | equation | compartment | EC | gene rule | PMID
rxn01016: ATP:carbamate phosphotransferase | ADP + Carbamoylphosphate -> ATP + H+ + Carbamate | cytosol | 2.7.2.2 | - | -
rxn05894: Nitrite:ferredoxin oxidoreductase | 2 H+ + Nitrate + 2 Reducedferredoxin -> H2O + Nitrite + 2 Oxidizedferredoxin | cytosol | 1.7.7.2 | - | -
rxn06874: reduced ferredoxin:dinitrogen oxidoreductase (ATP-hydrolysing) | 16 H2O + 16 ATP + N2 + 8 Reducedferredoxin <-> 16 ADP + 16 Phosphate + 2 NH3 + 6 H+ + 8 Oxidizedferredoxin + H2 | cytosol | 1.18.6.1 | - | -
rxn14028: ammonium-hydroxide:NADP+ oxidoreductase | H2O + 3 NAD + NH4OH -> 3 NADH + 3 H+ + Nitrite | cytosol | 1.7.1.4 | - | -
rxn14250: ethylnitronate:oxygen 2-oxidoreductase (nitrite-forming) | O2 + FMNH2 + Ethylnitronate -> H2O + FMN + Acetaldehyde + Nitrite | cytosol | 1.13.12.16 | - | -